Taurine biosynthesis in Seriola dumerili

Class: Organosulfur biosynthesis. Proteins placed by automatic annotation (unreviewed entries).

Sub-pathway: hypotaurine from L-cysteine
Step 1 of 2: cysteine dioxygenase (EC 1.13.11.20). Genes: ENSSDUG00000023015.1 (A0A3B4VM04)
  L-cysteine + O2 = 3-sulfino-L-alanine + H(+) [RHEA:20441]
